One subsystem of Gut microbiome atlas model msp_0642, a genome-scale metabolic model of Proteobacteria bacterium CAG:495 (metagenomic species pangenome msp_0642): 3 reactions.
The model file names no subsystems; reactions are grouped by the subsystem or pathway that their identifiers have in BiGG, VMH, KEGG or MetaCyc, so a group may be only a fragment of its pathway.

1. rxn04285, EC 2.6.1.89
   2-Oxoglutarate + dTDP-3-amino-3,6-dideoxy-D-glucose => L-Glutamate + dTDP-3-oxo-6-deoxy-D-glucose  (cytosol)

2. rxn04288, EC 2.6.1.-
   2-Oxoglutarate + dTDP-3-amino-3,4,6-trideoxy-D-glucose => L-Glutamate + dTDP-3-oxo-4,6-dideoxy-D-glucose  (cytosol)

3. dTDP-4-oxo-2,6-dideoxy-D-glucose:NADP+ 3-oxidoreductase, EC 1.1.1.-
   NADPH + H+ + dTDP-3,4-dioxo-2,6-dideoxy-D-glucose <=> NADP + dTDP-4-oxo-2,6-dideoxy-D-glucose  (cytosol)

Subsystem: Polyketide sugar unit biosynthesis